Central Metabolism in Microtetraspora glauca NBRC 14761
Subsystem of EMBL GEMs Microtetraspora glauca NBRC 14761, a genome-scale metabolic model of Microtetraspora glauca NBRC 14761. It holds 9 reactions and 11 genes.
The model file names no subsystems; reactions are grouped by the subsystem or pathway that their identifiers have in BiGG, VMH, KEGG or MetaCyc, so a group may be only a fragment of its pathway.

1. Glycerol-3-phosphate dehydrogenase (FAD) (G3PD), EC 1.1.99.5
   FAD + Glycerol 3-phosphate => Dihydroxyacetone phosphate + FADH2  (cytosol)
   Genes: WP_061253618.1

2. Gamma-hydroxybutyrate dehydrogenase (NADPH) (GHBDHy), EC 1.1.1.-, 1.1.1.
   H+ + NADPH + Succinic semialdehyde <=> Gamma-hydroxybutyrate + NADP+  (cytosol)
   Genes: WP_061252835.1

3. 3-oxoacid CoA-transferase (Succinyl-CoA: 4-hydroxybutanoate) (OCOAT3r)
   Gamma-hydroxybutyrate + Succinyl-CoA <=> Succinate + 4-Hydroxybutanoyl-CoA  (cytosol)

4. Fumarate reductase / succinate dehydrogenase (irreversible) (periplasmic, membrane potential dissipating) (FRD2rpp)
   Menaquinone 8 [cytosol] + Succinate [cytosol] + 2 H+ [periplasm] => Fumarate [cytosol] + 2 H+ [cytosol] + Menaquinol 8 [cytosol]
   Genes: WP_061259380.1 and WP_061259407.1 and WP_082777374.1

5. Isobutyryl-CoA mutase (IBTMr), EC 5.4.99.13
   Butanoyl-CoA <=> Isobutyryl-CoA  (cytosol)
   Genes: WP_061253306.1 and WP_061254853.1

6. Inositol 2-dehydrogenase (INS2D), EC 1.1.1.18
   Myo-Inositol + NAD+ => H+ + NADH + 2-Inosose  (cytosol)
   Genes: WP_061257878.1 or WP_061259692.1

7. 3-oxoacid CoA-transferase (Succinyl-CoA: acetoacetate) (OCOAT1), EC 2.8.3.5
   Acetoacetate + Succinyl-CoA => Acetoacetyl-CoA + Succinate  (cytosol)

8. Pyruvate,phosphate dikinase. (PPDK), EC 2.7.9.1
   ATP + Phosphate + Pyruvate => AMP + H+ + Phosphoenolpyruvate + Diphosphate  (cytosol)
   Genes: WP_061259675.1

9. Vinylacetyl-CoA Delta-isomerase (VACOAI), EC 5.3.3.3
   Vinylacetyl-CoA <=> Crotonoyl-CoA  (cytosol)
   Genes: WP_061253986.1